# Protein homeostasis > ubiquitin-proteasome system > ubiquitin-fold protein conjugation > Cullin-based ubiquitylation complexes > CUL4-DDB1 E3 ubiquitin ligase complexes > substrate adaptor activities > substrate adaptor (ABD1)

Organism: Fragaria vesca
Source: MapMan bin assignment (PLAZA 5.0)

Genes assigned to this bin (1):
- FvH4_2g15750

Identifier: 19.2.2.8.3.4.2
Parent bin: Protein homeostasis > ubiquitin-proteasome system > ubiquitin-fold protein conjugation > Cullin-based ubiquitylation complexes > CUL4-DDB1 E3 ubiquitin ligase complexes > substrate adaptor activities
